Organism: Solanum lycopersicum
Source: MapMan bin assignment (MapMan store resource 539)

Genes assigned to this bin (2):
- Solyc09g150155
- Solyc09g074870

MapMan bin: Cellular respiration > oxidative phosphorylation > cytochrome c reductase complex > component QCR6
Identifier: 2.4.3.5
Parent bin: Cellular respiration > oxidative phosphorylation > cytochrome c reductase complex
